GMP biosynthesis in Armillaria solidipes

Class: Purine metabolism. Proteins placed by automatic annotation (unreviewed entries).

Sub-pathway: GMP from XMP (L-Gln route)
Step 1 of 1: GMP synthase (glutamine-hydrolyzing) (EC 6.3.5.2). Genes: ARMSODRAFT_950411 (A0A2H3CCF4)
  XMP + L-glutamine + ATP + H2O = GMP + L-glutamate + AMP + diphosphate + 2 H(+) [RHEA:11680]
